A KEGG organism pathway
Organism: Bison bison bison (American bison) (Eukaryotes > Animals > Mammals > Artiodactyla)
Projected from a reference pathway through KEGG orthologs, so not all of it need apply to this organism.

Genes:
* PSMA1 (104981450): proteasome subunit alpha type-1 [K02725; EC 3.4.25.1]
* PSMA2 (104980390): proteasome subunit alpha type-2 [K02726; EC 3.4.25.1]
* PSMA3 (104994194): proteasome subunit alpha type-3 [K02727; EC 3.4.25.1]
* PSMA4 (104990948): proteasome subunit alpha type-4 [K02728; EC 3.4.25.1]
* 104991349: proteasome subunit alpha type-4-like [K02728; EC 3.4.25.1]
* 105003719: proteasome subunit alpha type-4-like [K02728; EC 3.4.25.1]
* PSMA5 (104981678): proteasome subunit alpha type-5 [K02729; EC 3.4.25.1]
* PSMA6 (104985236): proteasome subunit alpha type-6 [K02730; EC 3.4.25.1]
* PSMA8 (104980304): proteasome subunit alpha type-7-like [K02731; EC 3.4.25.1]
* PSMA7 (104990032): proteasome subunit alpha type-7 [K02731; EC 3.4.25.1]
* PSMB1 (104994848): proteasome subunit beta type-1 [K02732; EC 3.4.25.1]
* PSMB10 (104996679): proteasome subunit beta type-10 isoform X1 [K02733; EC 3.4.25.1]
* PSMB2 (104989501): proteasome subunit beta type-2 [K02734; EC 3.4.25.1]
* PSMB3 (104990557): proteasome subunit beta type-3 [K02735; EC 3.4.25.1]
* PSMB4 (105001305): proteasome subunit beta type-4 [K02736; EC 3.4.25.1]
* PSMB5 (104981995): proteasome subunit beta type-5 [K02737; EC 3.4.25.1]
* PSMB6 (104993959): proteasome subunit beta type-6 [K02738; EC 3.4.25.1]
* PSMB7 (104991532): proteasome subunit beta type-7 [K02739; EC 3.4.25.1]
* PSMB8 (104994882): proteasome subunit beta type-8 [K02740; EC 3.4.25.1]
* PSMB9 (104994884): proteasome subunit beta type-9 [K02741; EC 3.4.25.1]
* PSMD2 (105000026): 26S proteasome non-ATPase regulatory subunit 2 [K03028]
* PSMD4 (105001311): 26S proteasome non-ATPase regulatory subunit 4 [K03029]
* PSMD14 (105002391): 26S proteasome non-ATPase regulatory subunit 14 isoform X1 [K03030]
* PSMD8 (104995311): LOW QUALITY PROTEIN: 26S proteasome non-ATPase regulatory subunit 8 [K03031]
* PSMD1 (104986501): 26S proteasome non-ATPase regulatory subunit 1 [K03032]
* PSMD3 (104990520): 26S proteasome non-ATPase regulatory subunit 3 [K03033]
* PSMD12 (105000475): 26S proteasome non-ATPase regulatory subunit 12 [K03035]
* PSMD11 (105003989): 26S proteasome non-ATPase regulatory subunit 11 [K03036]
* PSMD6 (104997061): 26S proteasome non-ATPase regulatory subunit 6 [K03037]
* PSMD7 (104996646): 26S proteasome non-ATPase regulatory subunit 7 [K03038]
* PSMD13 (104983501): 26S proteasome non-ATPase regulatory subunit 13 [K03039]
* PSMC2 (104994485): 26S protease regulatory subunit 7 [K03061]
* PSMC1 (104992320): 26S protease regulatory subunit 4 [K03062]
* PSMC4 (104995353): 26S protease regulatory subunit 6B [K03063]
* PSMC6 (104984704): 26S protease regulatory subunit 10B [K03064]
* PSMC3 (104990355): 26S protease regulatory subunit 6A [K03065]
* PSMC5 (105000499): 26S protease regulatory subunit 8 [K03066]
* IFNG (104989779): interferon gamma [K04687]
* ADRM1 (104989993): proteasomal ubiquitin receptor ADRM1 [K06691]
* PSMD9 (104989607): 26S proteasome non-ATPase regulatory subunit 9 [K06693]
* PSME1 (104982028): proteasome activator subunit 1 (PA28 alpha) [K06696]
* PSME2 (104982097): proteasome activator subunit 2 (PA28 beta) [K06697]
* PSME3 (104990419): proteasome activator complex subunit 3 isoform X1 [K06698]
* PSME4 (104989889): proteasome activator subunit 4 [K06699]
* PSMF1 (104989937): proteasome inhibitor PI31 subunit [K06700]
* PSMB11 (104981996): proteasome subunit beta type-11 [K11598; EC 3.4.25.1]
* POMP (104996842): proteasome maturation protein [K11599]

Name of this pathway: Proteasome - Bison bison bison (American bison)
KEGG pathway bbis03050
Class: Genetic Information Processing > Folding, sorting and degradation

The proteasome is a protein-destroying apparatus involved in many essential cellular functions, such as regulation of cell cycle, cell differentiation, signal transduction pathways, antigen processing for appropriate immune responses, stress signaling, inflammatory responses, and apoptosis. It is capable of degrading a variety of cellular proteins in a rapid and timely fashion and most substrate proteins are modified by ubiquitin before their degradation by the proteasome. The proteasome is a large protein complex consisting of a proteolytic core called the 20S particle and ancillary factors that regulate its activity in various ways. The most common form is the 26S proteasome containing one 20S core particle and two 19S regulatory particles that enable the proteasome to degrade ubiquitinated proteins by an ATP-dependent mechanism. Another form is the immunoproteasome containing two 11S regulatory particles, PA28 alpha and PA28 beta, which are induced by interferon gamma under the conditions of intensified immune response. Other regulatory particles include PA28 gamma and PA200. Although PA28 gamma also belongs to a family of activators of the 20S proteasome, it is localized within the nucleus and forms a homoheptamer. PA28 gamma has been implicated in the regulation of cell cycle progression and apoptosis. PA200 has been identified as a large nuclear protein that stimulates proteasomal hydrolysis of peptides.
